# Ticrr
Organism: Mus musculus (translated from human by orthology)
Identifier: Q8BQ33
Protein name: Treslin

Regulation collected from pathway and interaction resources:
- Cdk2 (Cyclin-dependent kinase 2) acts on Ticrr [PhosphoSite, REACH, iPTMnet; PMID 21646402, 21700459, 25737283, 25087188]
- Chek1 (Serine/threonine-protein kinase Chk1) inhibits Ticrr [HPRD, PhosphoSite, SIGNOR, iPTMnet; PMID 25557548]
- Myc (Myc proto-oncogene protein) activates Ticrr [SPIKE; PMID 17093053]
- E2f4 (Transcription factor E2F4) regulates transcription of Ticrr [ENCODE-proximal, HTRIdb, PAZAR, ReMap, DoRothEA confidence B; PMID 17531812]
- Fos (Protein c-Fos) regulates transcription of Ticrr [ENCODE-proximal, JASPAR, PAZAR, DoRothEA confidence C; PMID 20139302]
- Phosphorylation at Ser861 by Chek1 [PhosphoSite]
- Phosphorylation at Thr970 by Cdk2 [PhosphoSite]
- Phosphorylation at Ser1002 by Cdk2 [PhosphoSite, REACH, SIGNOR; PMID 25087188, 21646402]; Ccne2 [PhosphoSite, REACH, SIGNOR; PMID 25087188, 21646402]
- Phosphorylation at Ser1046 by Chek1 [HPRD, PhosphoSite]
- Binding partners, no direction known: Topbp1 [HINT, Lit-BM-17; PMID 21700459, 23696651, 30295604]